One subsystem of EMBL GEMs Treponema maltophilum ATCC 51939, a genome-scale metabolic model of Treponema maltophilum ATCC 51939: 4 reactions and 3 genes.
The model file names no subsystems; reactions are grouped by the subsystem or pathway that their identifiers have in BiGG, VMH, KEGG or MetaCyc, so a group may be only a fragment of its pathway.

reaction | equation | compartment | EC | gene rule | PMID
Glutamine synthetase | ATP + L-Glutamate + Ammonium → ADP + L-Glutamine + H+ + Phosphate | cytosol | 6.3.1.2 | WP_016524837.1 | -
Glutamate synthase  NADH2 | 2-Oxoglutarate + L-Glutamine + H+ + NADH → 2 L-Glutamate + NAD+ | cytosol | 1.4.1.14 | WP_016524609.1 | -
Glutamate dehydrogenase  NAD | L-Glutamate + H2O + NAD+ → 2-Oxoglutarate + H+ + NADH + Ammonium | cytosol | 1.4.1.4 | WP_016524502.1 | -
Glutamate dehydrogenase (NADP) | L-Glutamate + H2O + NADP+ ⇌ 2-Oxoglutarate + H+ + NADPH + Ammonium | cytosol | 1.4.1.4 | WP_016524502.1 | -

Subsystem: Glutamate metabolism